Pathway: Inositol phosphate metabolism - Rugamonas sp. DEMB1
KEGG pathway rug00562
Organism: Rugamonas sp. DEMB1 (Prokaryotes > Bacteria > Betaproteobacteria > Rugamonas)
Projected from a reference pathway through KEGG orthologs, so not all of it need apply to this organism.
Class: Metabolism > Carbohydrate metabolism

## Reactions
* 1D-myo-Inositol 3-phosphate => myo-Inositol. 1D-myo-Inositol 3-phosphate + H2O <=> myo-Inositol + Orthophosphate (R01187, EC 3.1.3.25). Catalysed by myo-inositol-1(or 4)-monophosphatase: QC826_12535, QC826_19030, QC826_19220.
* 1-Phosphatidyl-D-myo-inositol => Inositol 1-phosphate. 1-Phosphatidyl-D-myo-inositol + H2O <=> Inositol 1-phosphate + 1,2-Diacyl-sn-glycerol (R03332, EC 3.1.4.3). Catalysed by phospholipase C: QC826_25925.
* Inositol 1-phosphate => myo-Inositol. Inositol 1-phosphate + H2O <=> myo-Inositol + Orthophosphate (R01185, EC 3.1.3.25). Catalysed by myo-inositol-1(or 4)-monophosphatase: QC826_12535, QC826_19030, QC826_19220.
* myo-Inositol 4-phosphate => myo-Inositol. myo-Inositol 4-phosphate + H2O <=> myo-Inositol + Orthophosphate (R01186, EC 3.1.3.25). Catalysed by myo-inositol-1(or 4)-monophosphatase: QC826_12535, QC826_19030, QC826_19220.
* Phytic acid => D-myo-Inositol 1,2,4,5,6-pentakisphosphate. Phytic acid + H2O <=> D-myo-Inositol 1,2,4,5,6-pentakisphosphate + Orthophosphate (R03371, EC 3.1.3.8). Catalysed by 3-phytase: QC826_14210.
